One subsystem of AGORA2 Lachnospiraceae nov ERR171267, a genome-scale metabolic model of Lachnospiraceae nov ERR171267, version 2.01: 6 reactions and 8 genes.
Reactions are grouped by the subsystem they have in other AGORA2 strains.

1. N-acetyl-L,L-diaminopimelate deacetylase, EC 3.5.1.47
   Water + N6-Acetyl-LL-2,6-diaminoheptanedioate <-> LL-2,6-Diaminoheptanedioate + Acetate  (cytoplasm)
   Genes: ERR171267.contigs.RAST.CDS.5433

2. L,L-diaminopimelate aminotransferase, EC 2.6.1.83
   LL-2,6-Diaminoheptanedioate + 2-Oxoglutarate <-> L-glutamate + Water + proton + 2,3,4,5-Tetrahydrodipicolinate  (cytoplasm)
   Genes: ERR171267.contigs.RAST.CDS.6132 or ERR171267.contigs.RAST.CDS.1860

3. diaminopimelate epimerase, EC 5.1.1.7
   LL-2,6-Diaminoheptanedioate <-> meso-2,6-Diaminoheptanedioate  (cytoplasm)
   Genes: ERR171267.contigs.RAST.CDS.6106 or ERR171267.contigs.RAST.CDS.6131

4. diaminopimelate decarboxylase, EC 4.1.1.20
   meso-2,6-Diaminoheptanedioate + proton -> Carbon dioxide + L-lysine  (cytoplasm)
   Genes: ERR171267.contigs.RAST.CDS.4401 or ERR171267.contigs.RAST.CDS.3145

5. lysine decarboxylase, EC 4.1.1.18
   proton + L-lysine -> 1,5-Diaminopentane + Carbon dioxide  (cytoplasm)
   Genes: ERR171267.contigs.RAST.CDS.1414

6. L-2-Amino-6-oxopimelate conversion to 2,3,4,5-Tetrahydrodipicolinate (spontaneous)
   L-2-Amino-6-oxopimelate -> Water + proton + 2,3,4,5-Tetrahydrodipicolinate  (cytoplasm)

Subsystem: Lysine metabolism